D-alanine biosynthesis in Porphyromonas macacae

Class: Amino-acid biosynthesis. Proteins placed by automatic annotation (unreviewed entries).

Sub-pathway: D-alanine from L-alanine
Step 1 of 1: alanine racemase (EC 5.1.1.1). Genes: HQ47_03255 (A0A0A2EET6)
  L-alanine = D-alanine [RHEA:20249]
